Flagellar assembly - Microvirga terrae
KEGG pathway mtez02040
Organism: Microvirga terrae (Prokaryotes > Bacteria > Alphaproteobacteria > Microvirga)
Genes are placed on KEGG's reference pathway by orthology. The organism may not use every step.
Only part of this genome's gene assignments is listed here.
Class: Cellular Processes > Cell motility

## Genes
flgA (HPT29_003730): flagellar basal body P-ring formation protein FlgA [K02386]
flgB (HPT29_003710): flagellar basal-body rod protein FlgB [K02387]
flgC (HPT29_003715): flagellar basal-body rod protein FlgC [K02388]
flgD (HPT29_003865): flagellar basal-body rod modification protein FlgD [K02389]
flgF (HPT29_003830): flagellar basal-body rod protein FlgF [K02391]
flgG (HPT29_003725): flagellar basal-body rod protein FlgG [K02392]
flgH (HPT29_003745): flagellar L-ring protein FlgH [K02393]
flgI (HPT29_003735): flagellar P-ring protein FlgI [K02394]
flgK (HPT29_003845): flagellar hook-associated protein 1 [K02396]
flhA (HPT29_003875): flagellar biosynthesis protein FlhA [K02400]
flhB (HPT29_003800): flagellar biosynthesis protein FlhB [K02401]
fliF (HPT29_003760): flagellar M-ring protein FliF [K02409]
fliI (HPT29_003835): flagellar protein export ATPase FliI [K02412; EC 7.4.2.8]
fliN (HPT29_003810): flagellar motor switch protein FliN [K02417]
fliP (HPT29_003755): flagellar biosynthesis protein FliP [K02419]
fliR (HPT29_003880): flagellar biosynthesis protein FliR [K02421]
motA (HPT29_003825): chemotaxis protein MotA [K02556]
rpoD (HPT29_006980): RNA polymerase primary sigma factor [K03086]
rpoN (HPT29_000605): RNA polymerase sigma-54 factor [K03092]
